Organism: Virgibacillus phasianinus. Proteins placed by automatic annotation (unreviewed entries).

Member: gamma-glutamyltransferase (EC 2.3.2.2); glutathione gamma-glutamate hydrolase (EC 3.4.19.13). Genes: ggt (CFK37_19270, A0A220U7M3)
  an N-terminal (5-L-glutamyl)-[peptide] + an alpha-amino acid = 5-L-glutamyl amino acid + an N-terminal L-alpha-aminoacyl-[peptide] [RHEA:23904]
  an S-substituted glutathione + H2O = an S-substituted L-cysteinylglycine + L-glutamate [RHEA:59468]
  glutathione + H2O = L-cysteinylglycine + L-glutamate [RHEA:28807]

Pathway: glutathione metabolism (sulfur metabolism) in Virgibacillus phasianinus.
